Autophagy - other - Schistosoma haematobium (urinary blood fluke)
KEGG pathway shx04136
Organism: Schistosoma haematobium (urinary blood fluke) (Eukaryotes > Animals > other Protostomes > Flatworms)
Genes are placed on KEGG's reference pathway by orthology. The organism may not use every step.
Class: Cellular Processes > Transport and catabolism

Interactions and regulation (reference wiring, genes placed by orthology)
* MLST8_1 activates IGBP1_1.
* IGBP1_1 activates PPP2CA.
* PIK3C3_1 activates 1-Phosphatidyl-D-myo-inositol by phosphorylation.
* ATG10_1 activates ATG12.
* MS3_00007342 [ATG16L1] binds ATG12.
* The complex of MS3_00007342 [ATG16L1] + ATG12 indirectly activates MS3_00010060 [GABARAP].
* The complex of MS3_00007342 [ATG16L1] + ATG12 activates ATG3.
* ATG3 activates MS3_00010060 [GABARAP].
* ATG4C_1 activates MS3_00010060 [GABARAP].
* ATG4C_1 inhibits the complex of MS3_00010060 [GABARAP] + Phosphatidylethanolamine.

Genes
* MLST8_1 (MS3_00003274): Target of rapamycin complex subunit lst8, variant 2 [K08266]
* IGBP1_1 (MS3_00008365): Immunoglobulin (CD79A) binding protein 1, variant 2 [K17606]
* PPP2CA (MS3_00009383): serine threonine-protein phosphatase [K04382; EC 3.1.3.16]
* ATG9A (MS3_00007891): Autophagy- protein 9A [K17907]
* WIPI2 (MS3_00009227): WD repeat domain phosphoinositide-interacting protein 2 [K17908]
* BECN1_1 (MS3_00006688): Beclin-1 [K08334]
* PIK3C3_1 (MS3_00006188): Phosphatidylinositol 3-kinase catalytic subunit type 3, variant 2 [K00914; EC 2.7.1.137]
* PIK3R4 (MS3_00010645): phosphoinositide-3-kinase, regulatory subunit 4 [K08333; EC 2.7.11.1]
* ATG12 (MS3_00002004): Ubiquitin-like protein [K08336]
* MS3_00007342: hypothetical protein [K17890]
* ATG10_1 (MS3_00005212): E2-like conjugating enzyme atg10, variant 3 [K17888]
* ATG3 (MS3_00004455): E2-like enzyme [K08343]
* MS3_00010060: hypothetical protein [K08341]
* ATG4C_1 (MS3_00001475): Cysteine protease atg4c, variant 2 [K08342; EC 3.4.22.-]
